Coenzyme A biosynthesis in Nocardioides panaciterrulae

Class: Cofactor biosynthesis. Proteins placed by automatic annotation (unreviewed entries).

Sub-pathway: CoA from (R)-pantothenate
Step 1 of 5: pantothenate kinase (EC 2.7.1.33). Genes: coaX (BJZ21_003617, A0A7Y9E965), coaA (BJZ21_000833, A0A7Y9J9M3)
  (R)-pantothenate + ATP = (R)-4'-phosphopantothenate + ADP + H(+) [RHEA:16373]
Step 3 of 5: phosphopantothenoylcysteine decarboxylase (EC 4.1.1.36); phosphopantothenate--cysteine ligase (CTP) (EC 6.3.2.5). Genes: coaBC (BJZ21_002132, A0A7Y9E6B6)
  N-[(R)-4-phosphopantothenoyl]-L-cysteine + H(+) = (R)-4'-phosphopantetheine + CO2 [RHEA:16793]
  (R)-4'-phosphopantothenate + L-cysteine + CTP = N-[(R)-4-phosphopantothenoyl]-L-cysteine + CMP + diphosphate + H(+) [RHEA:19397]
Step 4 of 5: pantetheine-phosphate adenylyltransferase (EC 2.7.7.3). Genes: coaD (BJZ21_002529, A0A7Y9E760)
  (R)-4'-phosphopantetheine + ATP + H(+) = 3'-dephospho-CoA + diphosphate [RHEA:19801]
Step 5 of 5: dephospho-CoA kinase (EC 2.7.1.24). Genes: coaE (BJZ21_001652, A0A7Y9E5E7)
  3'-dephospho-CoA + ATP = ADP + CoA + H(+) [RHEA:18245]
